EMBL GEMs Mycobacterium lacus DSM 44577: Fatty Acid Metabolism
Organism: Mycobacterium lacus DSM 44577
17 reactions and 13 genes.
The model file names no subsystems; reactions are grouped by the subsystem or pathway that their identifiers have in BiGG, VMH, KEGG or MetaCyc, so a group may be only a fragment of its pathway.

reaction | equation | compartment | EC | gene rule | PMID
DESAT16: Palmitoyl CoA desaturase  n C160CoA   n C161CoA | H+ + NADPH + O2 + Palmitoyl-CoA (n-C16:0CoA) => 2 H2O + Hexadecenoyl-CoA (n-C16:1CoA) + NADP+ | cytosol | 1.14.19.1 | WP_085161245.1 | -
DESAT18: Stearoyl CoA desaturase  n C180CoA   n C181CoA | H+ + NADPH + O2 + Stearoyl-CoA (n-C18:0CoA) => 2 H2O + NADP+ + Octadecenoyl-CoA (n-C18:1CoA) | cytosol | 1.14.19.1 | WP_085160172.1 or WP_085162187.1 | -
PLCD | H2O + Phosphatidyl 1D myo inositol => 1,2-Diacyl-sn-glycerol (dihexadecanoyl, n-C16:0) + H+ + 1D-myo-Inositol 1-phosphate | cytosol | - | WP_085160407.1 | -
FAO1: Fatty acid oxidation (tetradecanoate) | ATP + 7 CoA + 6 FAD + 6 H2O + 6 NAD+ + Tetradecanoate (n-C14:0) => 7 Acetyl-CoA + AMP + 6 FADH2 + 6 H+ + 6 NADH + Diphosphate | cytosol | - | WP_085156264.1 and WP_085156267.1 and WP_085157998.1 and WP_085158638.1 | -
FAS80_L: Fatty acid synthase  n C80   lumped reaction | Acetyl-CoA + 8 H+ + 3 Malonyl-CoA + 6 NADPH => 3 CO2 + 4 CoA + 2 H2O + 6 NADP+ + Octanoate (n-C8:0) | cytosol | 2.3.1.85 | WP_085155713.1 and WP_085156627.1 and WP_085158594.1 and WP_085163006.1 | -
FAS100: Fatty acid synthase  n C100 | 3 H+ + Malonyl-CoA + 2 NADPH + Octanoate (n-C8:0) => CO2 + CoA + Decanoate (n-C10:0) + H2O + 2 NADP+ | cytosol | 2.3.1.85 | WP_085155713.1 and WP_085156627.1 and WP_085158594.1 and WP_085163006.1 | -
FAS120: Fatty acid synthase  n C120 | Decanoate (n-C10:0) + 3 H+ + Malonyl-CoA + 2 NADPH => CO2 + CoA + Dodecanoate (n-C12:0) + H2O + 2 NADP+ | cytosol | 2.3.1.85 | WP_085155713.1 and WP_085156627.1 and WP_085158594.1 and WP_085163006.1 | -
FAS140: Fatty acid synthase  n C140 | Dodecanoate (n-C12:0) + 3 H+ + Malonyl-CoA + 2 NADPH => CO2 + CoA + H2O + 2 NADP+ + Tetradecanoate (n-C14:0) | cytosol | 2.3.1.85 | WP_085161713.1 or (WP_085155713.1 and WP_085156627.1 and WP_085158594.1 and WP_085163006.1) | -
FAS160: Fatty acid synthase  n C160 | 3 H+ + Malonyl-CoA + 2 NADPH + Tetradecanoate (n-C14:0) => CO2 + CoA + H2O + Hexadecanoate (n-C16:0) + 2 NADP+ | cytosol | 2.3.1.85 | WP_085155713.1 and WP_085156627.1 and WP_085158594.1 and WP_085163006.1 | -
FAO2: Fatty acid oxidation (n-C16:0) | ATP + 8 CoA + 7 FAD + 7 H2O + Hexadecanoate (n-C16:0) + 7 NAD+ => 8 Acetyl-CoA + AMP + 7 FADH2 + 7 H+ + 7 NADH + Diphosphate | cytosol | - | WP_085156264.1 and WP_085156267.1 and WP_085157998.1 and WP_085158638.1 | -
FAS180: Fatty acid synthase  n C180 | 3 H+ + Hexadecanoate (n-C16:0) + Malonyl-CoA + 2 NADPH => CO2 + CoA + H2O + 2 NADP+ + Octadecanoate (n-C18:0) | cytosol | 2.3.1.85 | WP_085155713.1 and WP_085156627.1 and WP_085158594.1 and WP_085163006.1 | -
FAO3: Fatty acid oxidation (octadecanoate) | ATP + 9 CoA + 8 FAD + 8 H2O + 8 NAD+ + Octadecanoate (n-C18:0) => 9 Acetyl-CoA + AMP + 8 FADH2 + 8 H+ + 8 NADH + Diphosphate | cytosol | - | WP_085156264.1 and WP_085156267.1 and WP_085157998.1 and WP_085158638.1 | -
FAS200 | 3 H+ + Malonyl-CoA + 2 NADPH + Octadecanoate (n-C18:0) => CO2 + CoA + H2O + 2 NADP+ + Arachidic acid | cytosol | - | WP_085155713.1 and WP_085156627.1 and WP_085158594.1 and WP_085163006.1 | -
FAS181: Fatty acid synthase  n C181 | 4 H+ + Hexadecanoate (n-C16:0) + Malonyl-CoA + 3 NADPH + O2 => CO2 + CoA + 3 H2O + 3 NADP+ + Octadecenoate (n-C18:1) | cytosol | - | WP_085155713.1 and WP_085156627.1 and WP_085158594.1 and WP_085163006.1 | -
FAO10 | ATP + 9 CoA + 7 FAD + 8 H2O + 8 NAD+ + Octadecenoate (n-C18:1) => 9 Acetyl-CoA + AMP + 7 FADH2 + 8 H+ + 8 NADH + Diphosphate | cytosol | - | WP_085156264.1 and WP_085156267.1 and WP_085157998.1 and WP_085158638.1 | -
FAS161: Fatty acid synthase  n C161 | 4 H+ + Malonyl-CoA + 3 NADPH + O2 + Tetradecanoate (n-C14:0) => CO2 + CoA + 3 H2O + Hexadecenoate (n-C16:1) + 3 NADP+ | cytosol | - | WP_085155713.1 and WP_085156627.1 and WP_085158594.1 and WP_085163006.1 | -
FAO11 | ATP + 8 CoA + 6 FAD + 7 H2O + Hexadecenoate (n-C16:1) + 7 NAD+ => 8 Acetyl-CoA + AMP + 6 FADH2 + 7 H+ + 7 NADH + Diphosphate | cytosol | - | WP_085156264.1 and WP_085156267.1 and WP_085157998.1 and WP_085158638.1 | -

Genes: WP_085161245.1, WP_085160172.1, WP_085162187.1, WP_085156264.1, WP_085156267.1, WP_085157998.1, WP_085158638.1, WP_085155713.1, WP_085156627.1, WP_085158594.1, WP_085163006.1, WP_085161713.1, WP_085160407.1